Organism: Durio zibethinus
Source: MapMan bin assignment (PLAZA 5.0)

Genes assigned to this bin (1):
- Duzib268G0062

MapMan bin: Cell wall organisation > hemicellulose > arabinogalactan > biosynthesis > beta-1,3-arabinofuranosyltransferase (RAY)
Identifier: 21.2.5.1.4
Parent bin: Cell wall organisation > hemicellulose > arabinogalactan > biosynthesis
